# Nucleotide excision repair - Nakamurella sp. PAMC28650
KEGG pathway naka03420
Organism: Nakamurella sp. PAMC28650 (Prokaryotes > Bacteria > Actinomycetota > Nakamurella)
Genes are placed on KEGG's reference pathway by orthology. The organism may not use every step.
Class: Genetic Information Processing > Replication and repair

Genes
* ligA (H7F38_22185): NAD-dependent DNA ligase LigA [K01972; EC 6.5.1.2]
* polA (H7F38_16050): DNA polymerase I [K02335; EC 2.7.7.7]
* H7F38_04280: ATP-dependent helicase [K03657; EC 5.6.2.4]
* pcrA (H7F38_10570): DNA helicase PcrA [K03657; EC 5.6.2.4]
* H7F38_18220: ATP-dependent helicase [K03657; EC 5.6.2.4]
* H7F38_21225: ATP-dependent DNA helicase UvrD2 [K03657; EC 5.6.2.4]
* uvrA (H7F38_16155): excinuclease ABC subunit A [K03701]
* uvrB (H7F38_16110): excinuclease ABC subunit B [K03702]
* uvrC (H7F38_16800): excinuclease ABC subunit C [K03703]
* mfd (H7F38_23365): transcription-repair coupling factor [K03723; EC 5.6.2.4]
* H7F38_24840: DEAD/DEAH box helicase [K10843; EC 5.6.2.4]
